# Ribosome - Syntrophus buswellii
KEGG pathway sbus03010
Organism: Syntrophus buswellii (Prokaryotes > Bacteria > Thermodesulfobacteriota > Syntrophus)
Projected from a reference pathway through KEGG orthologs, so not all of it need apply to this organism.
Only part of this genome's gene assignments is listed here.
Class: Genetic Information Processing > Translation

Genes
- rplK (ACJ77P_02315): large subunit ribosomal protein L11 [K02867]
- rplM (ACJ77P_02525): 50S ribosomal protein L13 [K02871]
- rplN (ACJ77P_02415): large subunit ribosomal protein L14 [K02874]
- rplP (ACJ77P_02400): large subunit ribosomal protein L16 [K02878]
- rplR (ACJ77P_02445): large subunit ribosomal protein L18 [K02881]
- rplW (ACJ77P_02375): large subunit ribosomal protein L23 [K02892]
- rplX (ACJ77P_02420): large subunit ribosomal protein L24 [K02895]
- rpmB (ACJ77P_07735): large subunit ribosomal protein L28 [K02902]
- rplC (ACJ77P_02365): large subunit ribosomal protein L3 [K02906]
- rpmE (ACJ77P_12700): large subunit ribosomal protein L31 [K02909]
- rpmG (ACJ77P_02295): large subunit ribosomal protein L33 [K02913]
- rpmJ (ACJ77P_02480): large subunit ribosomal protein L36 [K02919]
- rplI (ACJ77P_09345): large subunit ribosomal protein L9 [K02939]
- rpsL (ACJ77P_02345): small subunit ribosomal protein S12 [K02950]
- rpsS (ACJ77P_02385): small subunit ribosomal protein S19 [K02965]
- rpsB (ACJ77P_08350): small subunit ribosomal protein S2 [K02967]
- rpsD (ACJ77P_02495): small subunit ribosomal protein S4 [K02986]
- rpsF (ACJ77P_09330): small subunit ribosomal protein S6 [K02990]
- rpsG (ACJ77P_02350): small subunit ribosomal protein S7 [K02992]
- rpsH (ACJ77P_02435): small subunit ribosomal protein S8 [K02994]
- rpsI (ACJ77P_02530): small subunit ribosomal protein S9 [K02996]
